Metabolic network rhea_CANAL of Candida albicans (strain SC5314 / ATCC MYA-2876) (Yeast): one group of reactions.

- glutamine--fructose-6-phosphate transaminase (isomerizing): beta-D-fructose 6-phosphate + L-glutamine <=> alpha-D-glucosamine 6-phosphate + L-glutamate [generic compartment 1]. Genes: GFA1

Group: Transferases: transferring nitrogenous groups (EC 2.6)
